Sulfur metabolism - Pseudarthrobacter phenanthrenivorans
KEGG pathway apn00920
Organism: Pseudarthrobacter phenanthrenivorans (Prokaryotes > Bacteria > Actinomycetota > Pseudarthrobacter)
The steps and any description are KEGG's general ones. This genome's genes are matched to them by orthology.
Class: Metabolism > Energy metabolism

[Cysteine biosynthesis, serine => cysteine (module M00021, complete in this genome)]
1. L-Serine => O-Acetyl-L-serine. L-Serine + Acetyl-CoA <=> O-Acetyl-L-serine + CoA (R00586, EC 2.3.1.30). Catalysed by serine O-acetyltransferase: Asphe3_23240.
2. O-Acetyl-L-serine + Hydrogen sulfide => L-Cysteine. O-Acetyl-L-serine + Hydrogen sulfide <=> L-Cysteine + Acetate (R00897, EC 2.5.1.47). Catalysed by cysteine synthase: Asphe3_23230.

[Assimilatory sulfate reduction, sulfate => H2S (module M00176, partly present)]
1. Sulfate <=> Adenylyl sulfate. ATP + Sulfate <=> Diphosphate + Adenylyl sulfate (R00529, EC 2.7.7.4). Catalysed by sulfate adenylyltransferase subunit 1: Asphe3_29430; sulfate adenylyltransferase subunit 2: Asphe3_29440.
2. Adenylyl sulfate => 3'-Phosphoadenylyl sulfate. Reaction R00509. No gene is listed for this step.
3. 3'-Phosphoadenylyl sulfate => Sulfite. Thioredoxin + 3'-Phosphoadenylyl sulfate <=> Thioredoxin disulfide + Sulfite + Adenosine 3',5'-bisphosphate (R02021, EC 1.8.4.8). Catalysed by phosphoadenosine phosphosulfate reductase: Asphe3_29450.
4. Sulfite <=> Hydrogen sulfide. Hydrogen sulfide + 6 Oxidized ferredoxin + 3 H2O <=> Sulfite + 6 Reduced ferredoxin + 6 H+ (R00859, EC 1.8.7.1). Catalysed by sulfite reductase (ferredoxin): Asphe3_29460.

[Further reactions]
- O-Succinyl-L-homoserine + Hydrogen sulfide => Succinate + L-Homocysteine. O-Succinyl-L-homoserine + Hydrogen sulfide <=> L-Homocysteine + Succinate (R01288, EC 2.5.1.48, 2.5.1.-). Catalysed by cystathionine gamma-synthase: Asphe3_07570, Asphe3_28900; O-succinylhomoserine sulfhydrylase: Asphe3_37000.
- Hydrogen sulfide => Polysulfide. n Hydrogen sulfide + n Quinone <=> Polysulfide + n Hydroquinone (R10152, EC 1.8.5.4). Catalysed by sulfide:quinone oxidoreductase: Asphe3_31700.
- Thiosulfate => Sulfite. Thiosulfate + Cyanide ion <=> Sulfite + Thiocyanate (R01931, EC 2.8.1.1). Catalysed by thiosulfate/3-mercaptopyruvate sulfurtransferase: Asphe3_16390, Asphe3_25000.
- L-Homoserine => O-Succinyl-L-homoserine. Succinyl-CoA + L-Homoserine <=> CoA + O-Succinyl-L-homoserine (R01777, EC 2.3.1.46). Catalysed by homoserine O-acetyltransferase/O-succinyltransferase: Asphe3_13270.
- Alkanesulfonate => Sulfite. Alkanesulfonate + Reduced FMN + Oxygen <=> Aldehyde + FMN + Sulfite + H2O (R07210, EC 1.14.14.5). Catalysed by FMN reductase: Asphe3_39270.
- Methanesulfonic acid => Sulfite. Methanesulfonic acid + Reduced FMN + Oxygen <=> FMN + Sulfite + H2O + Formaldehyde (R10206, EC 1.14.14.34, 1.14.14.5). Catalysed by FMN reductase: Asphe3_39270.

[Other genes on the map]
- Asphe3_01980: ABC transporter, substrate-binding protein, aliphatic sulfonates family [K15553]
- Asphe3_29410: ABC transporter, substrate-binding protein, aliphatic sulfonates family [K15553]
- Asphe3_29390: ABC-type nitrate/sulfonate/bicarbonate transport system, permease component [K15554]
- Asphe3_29400: ABC-type nitrate/sulfonate/bicarbonate transport system, ATPase component [K15555; EC 7.6.2.14]

[Modules complete in this genome]
- Cysteine biosynthesis, serine => cysteine (M00021)
